A KEGG organism pathway
Organism: Saccharomyces cerevisiae (budding yeast) (Eukaryotes > Fungi > Ascomycetes > Saccharomycetes)

Genes
  TAF5 (YBR198C): chromatin modification protein [K03130]
  TAF2 (YCR042C): Taf2p [K03128]
  KIN28 (YDL108W): TFIIH complex serine/threonine-protein kinase subunit KIN28 [K02202; EC 2.7.11.22, 2.7.11.23]
  TFB5 (YDR079C-A): TFIIH complex subunit TFB5 [K10845]
  TAF12 (YDR145W): Taf12p [K03126]
  TAF10 (YDR167W): Taf10p [K03134]
  TFB1 (YDR311W): TFIIH/NER complex subunit TFB1 [K03141]
  NPL3 (YDR432W): mRNA-binding protein NPL3 [K14651]
  TFB3 (YDR460W): TFIIH/NER complex subunit TFB3 [K10842]
  SPT15 (YER148W): TATA-binding protein [K03120]
  RAD3 (YER171W): TFIIH/NER complex ATP-dependent 5'-3' DNA helicase subunit RAD3 [K10844; EC 5.6.2.3]
  TAF6 (YGL112C): TATA-binding protein-associated factor TAF6 [K03131]
  TFG2 (YGR005C): transcription factor IIF subunit TFG2 [K03139; EC 5.6.2.-]
  TFG1 (YGR186W): transcription factor IIF subunit TFG1 [K03138]
  TAF1 (YGR274C): histone acetyltransferase [K23358; EC 2.3.1.48]
  SSL2 (YIL143C): TFIIH/NER complex ATPase/helicase subunit SSL2 [K10843; EC 5.6.2.4]
  TFA1 (YKL028W): transcription factor TFIIE subunit TFA1 [K03136]
  TOA2 (YKL058W): transcription initiation factor IIA subunit gamma [K03123]
  TFA2 (YKR062W): transcription factor TFIIE subunit TFA2 [K03137]
  SSL1 (YLR005W): TFIIH/NER complex subunit SSL1 [K03142]
  TAF11 (YML015C): TATA-binding protein-associated factor TAF11 [K03135]
  TAF13 (YML098W): Taf13p [K03127]
  TAF8 (YML114C): Taf8p [K14649]
  TAF7 (YMR227C): TATA-binding protein-associated factor TAF7 [K03132]
  TAF9 (YMR236W): chromatin modification protein [K03133]
  TOA1 (YOR194C): transcription initiation factor IIA large subunit [K03122]
  TAF3 (YPL011C): Taf3p [K14650]
  TFB2 (YPL122C): TFIIH/NER complex subunit TFB2 [K03144]
  TAF14 (YPL129W): TATA-binding protein-associated factor TAF14 [K03140]
  CCL1 (YPR025C): TFIIH complex kinase subunit CCL1 [K06634]
  TFB4 (YPR056W): TFIIH/NER complex subunit TFB4 [K03143]
  SUA7 (YPR086W): transcription factor SUA7 [K03124]

Name of this pathway: Basal transcription factors - Saccharomyces cerevisiae (budding yeast)
KEGG pathway sce03022
Class: Genetic Information Processing > Transcription

Related pathways
  RNA polymerase; Nucleotide excision repair

References
  Thomas MC and Chiang CM. The general transcription machinery and general cofactors. Crit Rev Biochem Mol Biol 41:105-78 (2006) doi:10.1080/10409230600648736
  Martinez E. Multi-protein complexes in eukaryotic gene transcription. Plant Mol Biol 50:925-47 (2002) doi:10.1023/A:1021258713850
  Cler E et al. Recent advances in understanding the structure and function of general transcription factor TFIID. Cell Mol Life Sci 66:2123-34 (2009) doi:10.1007/s00018-009-0009-3
  Malik S and Roeder RG. Transcriptional regulation through Mediator-like coactivators in yeast and metazoan cells. Trends Biochem Sci 25:277-283 (2000) doi:10.1016/S0968-0004(00)01596-6
